DNA damage response > nonhomologous end-joining (NHEJ) repair > LIG4-XRCC4 ligase complex > DNA ligase component LIG4
Lolium perenne, MapMan bin assignment (PLAZA 5.0)

Identifier: 14.4.3.1
Parent bin: DNA damage response > nonhomologous end-joining (NHEJ) repair > LIG4-XRCC4 ligase complex

Genes assigned to this bin (1):
- V3.Lp_chr2_0G20724
